One subsystem of EMBL GEMs Marininema mesophilum DSM 45610, a genome-scale metabolic model of Marininema mesophilum DSM 45610: 7 reactions and 8 genes.
The model file names no subsystems; reactions are grouped by the subsystem or pathway that their identifiers have in BiGG, VMH, KEGG or MetaCyc, so a group may be only a fragment of its pathway.

1. 3-hydroxyacyl-CoA dehydratase (3-hydroxyisobutyryl-CoA) (mitochondria), EC 4.2.1.17
   H2O + 2-Methylprop-2-enoyl-CoA → (S)-3-Hydroxyisobutyryl-CoA  (cytosol)

2. 2 Methylprop 2 enoyl CoA  2 Methylbut 2 enoyl CoA, EC 4.2.1.17
   H2O + Trans-2-Methylbut-2-enoyl-CoA ⇌ (S)-3-Hydroxy-2-methylbutyryl-CoA  (cytosol)
   Genes: WP_091734802.1 or WP_091734823.1

3. 3 hydroxyacyl CoA dehydrogenase  2 Methylacetoacetyl CoA, EC 1.1.1.35
   Nicotinamide adenine dinucleotide + (S)-3-Hydroxy-2-methylbutyryl-CoA ⇌ H+ + Nicotinamide adenine dinucleotide - reduced + 2-Methyl-3-acetoacetyl-CoA  (cytosol)
   Genes: WP_091738502.1

4. 2-Methylacetyl-CoA thiolase, EC 2.3.1.9
   Coenzyme A + 2-Methyl-3-acetoacetyl-CoA → Acetyl-CoA + Propanoyl-CoA  (cytosol)
   Genes: WP_091738505.1

5. 2-oxoisovalerate dehydrogenase (acylating; 4-methyl-2-oxopentaoate), EC 1.2.1.25
   4-Methyl-2-oxopentanoate + Coenzyme A + Nicotinamide adenine dinucleotide → CO2 + Nicotinamide adenine dinucleotide - reduced + Isovaleryl-CoA  (cytosol)
   Genes: WP_091737304.1 and WP_091737307.1 and WP_091737311.1 and WP_091737765.1

6. 2-oxoisovalerate dehydrogenase (acylating; 3-methyl-2-oxobutanoate), EC 1.2.1.25
   3-Methyl-2-oxobutanoate + Coenzyme A + Nicotinamide adenine dinucleotide → CO2 + Nicotinamide adenine dinucleotide - reduced + Isobutyryl-CoA  (cytosol)
   Genes: WP_091737304.1 and WP_091737307.1 and WP_091737311.1 and WP_091737765.1

7. 2-oxoisovalerate dehydrogenase (acylating; 3-methyl-2-oxopentanoate), EC 1.2.1.25
   (S)-3-Methyl-2-oxopentanoate + Coenzyme A + Nicotinamide adenine dinucleotide → CO2 + Nicotinamide adenine dinucleotide - reduced + 2-Methylbutanoyl-CoA  (cytosol)
   Genes: WP_091737304.1 and WP_091737307.1 and WP_091737311.1 and WP_091737765.1

Subsystem: Valine, leucine and isoleucine degradation